Organism: Chenopodium quinoa

Inferred computationally, by protein orthology, from the curated rice pathway; names of forms and residue numbers follow that pathway's proteins.

Steps, following the curated links (steps without a link are placed after those that make their inputs):

Reaction 1: cystathionine beta-lyase
Inputs: H2O + CYSTA
Outputs: L-homocysteine + NH3 + PYR
Location: plastid stroma
Enzyme or catalyst: aminotransferase (LOC_OS11G35040.1) [cytosol]
Where:
  CYSTA = cystathionine
  PYR = pyruvate
  aminotransferase (LOC_OS11G35040.1) = any of Homologues of aminotransferase / tyrosine transaminase, Homologues of cystathionine gamma-synthase (LOC_OS06G07860.1)
  Homologues of aminotransferase / tyrosine transaminase = any of LOC110732609, LOC110737699, LOC110730119, AUR62036043, LOC110683880, AUR62036044
  Homologues of cystathionine gamma-synthase (LOC_OS06G07860.1) = any of LOC110712814, AUR62030340
Leads to: step 2, step 3

Reaction 2: 5-methyltetrahydropteroyltriglutamate--homocysteine S-methyltransferase
Inputs: LHCYS + 5-methyltetrahydropteroyltri-L-glutamate
Outputs: L-Met + tetrahydropteroyltri-L-glutamate
Location: cytosol
Enzyme or catalyst: Homologues of 5-methyltetrahydropteroyltriglutamate--homocysteine methyltransferase (LOC_OS12G42876.1), 5-methyltetrahydropteroyltriglutamate-homocysteine S-methyltransferase activity (EC 2.1.1.14)
Where:
  LHCYS = L-homocysteine
  5-methyltetrahydropteroyltri-L-glutamate = 5-methyltetrahydropteroyltri-L-glutamic acid
  L-Met = L-methionine zwitterion
  tetrahydropteroyltri-L-glutamate = tetrahydropteroyltri-L-glutamic acid
  Homologues of 5-methyltetrahydropteroyltriglutamate--homocysteine methyltransferase (LOC_OS12G42876.1) = any of LOC110683524, LOC110688210, LOC110683171, LOC110688806
Follows, from another pathway: Adenosylhomocysteinase
Leads on, in another pathway, to: Methionine adenosyltransferase

Reaction 3: S-methyl-L-methionine+L-homocysteine->L-methionine
Inputs: LHCYS + SMM
Outputs: L-Met
Location: cytosol
Enzyme or catalyst: homocysteine S-methyltransferase, S-adenosylmethionine-homocysteine S-methyltransferase activity (EC 2.1.1.10)
Where:
  SMM = S-methyl-L-methionine zwitterion
  homocysteine S-methyltransferase = any of Homologues of homocysteine S-methyltransferase protein (LOC_OS03G12110.1), LOC110734467
  Homologues of homocysteine S-methyltransferase protein (LOC_OS03G12110.1) = any of AUR62035223, LOC110719231, LOC110715024
Follows, from another pathway: Methionine S-methyltransferase
Leads on, in another pathway, to: Methionine S-methyltransferase

Reaction 4: homoserine kinase
Inputs: homoserine + ATP
Outputs: O-phospho-L-homoserine + ADP
Location: plastid stroma
Enzyme or catalyst: LOC110681864 [cytosol], homoserine kinase activity (EC 2.7.1.39)
Where:
  homoserine = L-homoserine
Follows, from another pathway: homoserine dehydrogenase
Leads on, in another pathway, to: threonine synthase

Reaction 5: homocysteine S-methyltransferase
Inputs: LHCYS + AdoMet
Outputs: AdoHcy + L-Met
Location: cytosol
Enzyme or catalyst: homocysteine S-methyltransferase
Where:
  AdoMet = S-adenosyl-L-methionine zwitterion
  AdoHcy = S-adenosyl-L-homocysteine zwitterion

Participating genes (17): AUR62030340, AUR62035223, AUR62036043, AUR62036044, LOC110681864, LOC110683171, LOC110683524, LOC110683880, LOC110688210, LOC110688806, LOC110712814, LOC110715024, LOC110719231, LOC110730119, LOC110732609, LOC110734467, LOC110737699

Pathway: Methionine biosynthesis II
Plant Reactome R-CQI-1119400; GO: L-methionine biosynthetic process (GO:0071265)

Parent pathway: Amino acid biosynthesis